Organism: Halteria grandinella. Proteins placed by automatic annotation (unreviewed entries).

Other members. Genes: FGO68_gene1459 (A0A8J8NG28), FGO68_gene13697 (A0A8J8SW73)

Pathway: phosphatidylethanolamine biosynthesis (phospholipid metabolism) in Halteria grandinella.
